L-lysine biosynthesis via DAP pathway in SAR86 cluster bacterium SAR86E

Class: Amino-acid biosynthesis. Proteins placed by automatic annotation (unreviewed entries).

Sub-pathway: (S)-tetrahydrodipicolinate from L-aspartate
Step 1 of 4: aspartate kinase (EC 2.7.2.4). Genes: B273_0499 (K6G4R0)
  L-aspartate + ATP = 4-phospho-L-aspartate + ADP [RHEA:23776]

Sub-pathway: LL-2,6-diaminopimelate from (S)-tetrahydrodipicolinate (succinylase route)
Step 1 of 3: 2,3,4,5-tetrahydropyridine-2,6-dicarboxylate N-succinyltransferase (EC 2.3.1.117). Genes: dapD (B273_1279, K6H1M9)
  (S)-2,3,4,5-tetrahydrodipicolinate + succinyl-CoA + H2O = (S)-2-succinylamino-6-oxoheptanedioate + CoA [RHEA:17325]
Step 3 of 3: succinyl-diaminopimelate desuccinylase (EC 3.5.1.18). Genes: dapE (B273_1278, K6GH18)
  N-succinyl-(2S,6S)-2,6-diaminopimelate + H2O = (2S,6S)-2,6-diaminopimelate + succinate [RHEA:22608]

Sub-pathway: DL-2,6-diaminopimelate from LL-2,6-diaminopimelate
Step 1 of 1: diaminopimelate epimerase (EC 5.1.1.7). Genes: dapF (B273_0960, K6GIB8)
  (2S,6S)-2,6-diaminopimelate = meso-2,6-diaminopimelate [RHEA:15393]

Sub-pathway: L-lysine from DL-2,6-diaminopimelate
Step 1 of 1: diaminopimelate decarboxylase (EC 4.1.1.20). Genes: lysA (B273_0961, K6GIJ1)
  meso-2,6-diaminopimelate + H(+) = L-lysine + CO2 [RHEA:15101]
